# Peptidoglycan biosynthesis - Veillonella nakazawae
KEGG pathway vnk00550
Organism: Veillonella nakazawae (Prokaryotes > Bacteria > other Bacillota > Veillonella)
Derived from the reference map by orthology, which does not show that the pathway is active here.
Only part of this genome's gene assignments is listed here.
Class: Metabolism > Glycan biosynthesis and metabolism

[Reactions]
UDP-N-acetyl-alpha-D-glucosamine => UDP-N-acetyl-3-(1-carboxyvinyl)-D-glucosamine. Phosphoenolpyruvate + UDP-N-acetyl-alpha-D-glucosamine <=> UDP-N-acetyl-3-(1-carboxyvinyl)-D-glucosamine + Orthophosphate (R00660, EC 2.5.1.7). Catalysed by UDP-N-acetylglucosamine 1-carboxyvinyltransferase: murA (VEIT17_12990).
UDP-N-acetyl-3-(1-carboxyvinyl)-D-glucosamine => UDP-N-acetylmuramate. UDP-N-acetylmuramate + NAD+ <=> UDP-N-acetyl-3-(1-carboxyvinyl)-D-glucosamine + NADH + H+ (R03191, EC 1.3.1.98). Catalysed by UDP-N-acetylmuramate dehydrogenase: murB2 (VEIT17_04900).
UDP-N-acetylmuramate => UDP-N-acetylmuramoyl-L-alanine. ATP + UDP-N-acetylmuramate + L-Alanine <=> ADP + Orthophosphate + UDP-N-acetylmuramoyl-L-alanine (R03193, EC 6.3.2.8). Catalysed by UDP-N-acetylmuramate--alanine ligase: murC (VEIT17_07210).
UDP-N-acetylmuramoyl-L-alanine => UDP-N-acetylmuramoyl-L-alanyl-D-glutamate. ATP + UDP-N-acetylmuramoyl-L-alanine + D-Glutamate <=> ADP + Orthophosphate + UDP-N-acetylmuramoyl-L-alanyl-D-glutamate (R02783, EC 6.3.2.9). Catalysed by UDP-N-acetylmuramoylalanine--D-glutamate ligase: murD (VEIT17_07190).
UDP-N-acetylmuramoyl-L-alanyl-gamma-D-glutamyl-L-lysine + D-Alanyl-D-alanine => UDPMurNAc(oyl-L-Ala-D-gamma-Glu-L-Lys-D-Ala-D-Ala). ATP + UDP-N-acetylmuramoyl-L-alanyl-gamma-D-glutamyl-L-lysine + D-Alanyl-D-alanine <=> ADP + Orthophosphate + UDPMurNAc(oyl-L-Ala-D-gamma-Glu-L-Lys-D-Ala-D-Ala) (R04573, EC 6.3.2.10). Catalysed by UDP-N-acetylmuramoyl-tripeptide--D-alanyl-D-alanine ligase: murF (VEIT17_07170).
UDPMurNAc(oyl-L-Ala-D-gamma-Glu-L-Lys-D-Ala-D-Ala) + di-trans,poly-cis-Undecaprenyl phosphate => MurAc(oyl-L-Ala-D-gamma-Glu-L-Lys-D-Ala-D-Ala)-diphospho-undecaprenol. UDPMurNAc(oyl-L-Ala-D-gamma-Glu-L-Lys-D-Ala-D-Ala) + di-trans,poly-cis-Undecaprenyl phosphate <=> UMP + MurAc(oyl-L-Ala-D-gamma-Glu-L-Lys-D-Ala-D-Ala)-diphospho-undecaprenol (R05629, EC 2.7.8.13). Catalysed by phospho-N-acetylmuramoyl-pentapeptide-transferase: mraY (VEIT17_07180).
MurAc(oyl-L-Ala-D-gamma-Glu-L-Lys-D-Ala-D-Ala)-diphospho-undecaprenol => Undecaprenyl-diphospho-N-acetylmuramoyl-(N-acetylglucosamine)-L-alanyl-gamma-D-glutamyl-L-lysyl-D-alanyl-D-alanine. MurAc(oyl-L-Ala-D-gamma-Glu-L-Lys-D-Ala-D-Ala)-diphospho-undecaprenol + UDP-N-acetyl-alpha-D-glucosamine <=> Undecaprenyl-diphospho-N-acetylmuramoyl-(N-acetylglucosamine)-L-alanyl-gamma-D-glutamyl-L-lysyl-D-alanyl-D-alanine + UDP (R05662, EC 2.4.1.227). Catalysed by UDP-N-acetylglucosamine--N-acetylmuramyl-(pentapeptide) pyrophosphoryl-undecaprenol N-acetylglucosamine transferase: VEIT17_07200.
UDP-N-acetylmuramoyl-L-alanyl-D-glutamate => UDP-N-acetylmuramoyl-L-alanyl-gamma-D-glutamyl-meso-2,6-diaminopimelate. ATP + UDP-N-acetylmuramoyl-L-alanyl-D-glutamate + meso-2,6-Diaminoheptanedioate <=> ADP + Orthophosphate + UDP-N-acetylmuramoyl-L-alanyl-gamma-D-glutamyl-meso-2,6-diaminopimelate (R02788, EC 6.3.2.13). Catalysed by UDP-N-acetylmuramoyl-L-alanyl-D-glutamate--2,6-diaminopimelate ligase: murE (VEIT17_07160).
UDP-N-acetylmuramoyl-L-alanyl-gamma-D-glutamyl-meso-2,6-diaminopimelate + D-Alanyl-D-alanine => UDP-N-acetylmuramoyl-L-alanyl-D-glutamyl-6-carboxy-L-lysyl-D-alanyl-D-alanine. ATP + UDP-N-acetylmuramoyl-L-alanyl-gamma-D-glutamyl-meso-2,6-diaminopimelate + D-Alanyl-D-alanine <=> ADP + Orthophosphate + UDP-N-acetylmuramoyl-L-alanyl-D-glutamyl-6-carboxy-L-lysyl-D-alanyl-D-alanine (R04617, EC 6.3.2.10). Catalysed by UDP-N-acetylmuramoyl-tripeptide--D-alanyl-D-alanine ligase: murF.
UDP-N-acetylmuramoyl-L-alanyl-D-glutamyl-6-carboxy-L-lysyl-D-alanyl-D-alanine + di-trans,poly-cis-Undecaprenyl phosphate => Undecaprenyl-diphospho-N-acetylmuramoyl-L-alanyl-D-glutamyl-meso-2,6-diaminopimeloyl-D-alanyl-D-alanine. UDP-N-acetylmuramoyl-L-alanyl-D-glutamyl-6-carboxy-L-lysyl-D-alanyl-D-alanine + di-trans,poly-cis-Undecaprenyl phosphate <=> UMP + Undecaprenyl-diphospho-N-acetylmuramoyl-L-alanyl-D-glutamyl-meso-2,6-diaminopimeloyl-D-alanyl-D-alanine (R05630, EC 2.7.8.13). Catalysed by phospho-N-acetylmuramoyl-pentapeptide-transferase: mraY.
Undecaprenyl-diphospho-N-acetylmuramoyl-L-alanyl-D-glutamyl-meso-2,6-diaminopimeloyl-D-alanyl-D-alanine => Undecaprenyl-diphospho-N-acetylmuramoyl-(N-acetylglucosamine)-L-alanyl-D-glutamyl-meso-2,6-diaminopimeloyl-D-alanyl-D-alanine. Undecaprenyl-diphospho-N-acetylmuramoyl-L-alanyl-D-glutamyl-meso-2,6-diaminopimeloyl-D-alanyl-D-alanine + UDP-N-acetyl-alpha-D-glucosamine <=> Undecaprenyl-diphospho-N-acetylmuramoyl-(N-acetylglucosamine)-L-alanyl-D-glutamyl-meso-2,6-diaminopimeloyl-D-alanyl-D-alanine + UDP (R05032, EC 2.4.1.227). Catalysed by UDP-N-acetylglucosamine--N-acetylmuramyl-(pentapeptide) pyrophosphoryl-undecaprenol N-acetylglucosamine transferase: VEIT17_07200.
UDP-N-acetyl-3-(1-carboxyvinyl)-D-glucosamine => UDP-N-acetylmuramate. UDP-N-acetylmuramate + NADP+ <=> UDP-N-acetyl-3-(1-carboxyvinyl)-D-glucosamine + NADPH + H+ (R03192, EC 1.3.1.98). Catalysed by UDP-N-acetylmuramate dehydrogenase: murB2.
D-Alanine <=> D-Alanyl-D-alanine. ATP + 2 D-Alanine <=> ADP + Orthophosphate + D-Alanyl-D-alanine (R01150, EC 6.3.2.4). Catalysed by D-alanine-D-alanine ligase: ddl (VEIT17_07220).
trans,trans-Farnesyl diphosphate => di-trans,poly-cis-Undecaprenyl diphosphate. trans,trans-Farnesyl diphosphate + 8 Isopentenyl diphosphate <=> di-trans,poly-cis-Undecaprenyl diphosphate + 8 Diphosphate (R06447, EC 2.5.1.31). Catalysed by undecaprenyl diphosphate synthase: uppS (VEIT17_09660).
di-trans,poly-cis-Undecaprenyl diphosphate => di-trans,poly-cis-Undecaprenyl phosphate. di-trans,poly-cis-Undecaprenyl diphosphate + H2O <=> di-trans,poly-cis-Undecaprenyl phosphate + Orthophosphate (R05627, EC 3.6.1.27). Catalysed by undecaprenyl-diphosphatase: VEIT17_14850; undecaprenyl-diphosphatase: VEIT17_08950.

[Other genes on the map]
VEIT17_15680: hypothetical protein [K04478; EC 2.4.99.28]
VEIT17_07700: hypothetical protein [K05366; EC 2.4.99.28, 3.4.16.4]
mrdA (VEIT17_05980): penicillin-binding protein 2 [K05515; EC 3.4.16.4]
VEIT17_02720: hypothetical protein [K07258; EC 3.4.16.4]
VEIT17_14910: stage V sporulation protein D [K08384]
